A KEGG organism pathway
Organism: Myroides odoratimimus (Prokaryotes > Bacteria > Bacteroidota > Myroides)
Projected from a reference pathway through KEGG orthologs, so not all of it need apply to this organism.

[Reaction sequence 1 (genes listed for only part of it)]
Step 1: L-Glutamate => N-Acetyl-L-glutamate. Reaction R00259. No gene is listed for this step.
Step 2: N-Acetyl-L-glutamate => N-Acetyl-L-glutamate 5-phosphate. ATP + N-Acetyl-L-glutamate <=> ADP + N-Acetyl-L-glutamate 5-phosphate (R02649, EC 2.7.2.8). Catalysed by acetylglutamate kinase: AS202_05130.
Step 3: N-Acetyl-L-glutamate 5-phosphate => N-Acetyl-L-glutamate 5-semialdehyde. N-Acetyl-L-glutamate 5-semialdehyde + Orthophosphate + NADP+ <=> N-Acetyl-L-glutamate 5-phosphate + NADPH + H+ (R03443, EC 1.2.1.38). Catalysed by N-acetyl-gamma-glutamyl-phosphate reductase: AS202_05145.
Step 4: N-Acetyl-L-glutamate 5-semialdehyde => N-Acetylornithine. N-Acetylornithine + 2-Oxoglutarate <=> N-Acetyl-L-glutamate 5-semialdehyde + L-Glutamate (R02283, EC 2.6.1.11). Catalysed by acetylornithine/N-succinyldiaminopimelate aminotransferase: AS202_05140, AS202_11645.
Step 5: N-Acetylornithine + Carbamoyl phosphate => N-Acetyl-L-citrulline. Reaction R07245. No gene is listed for this step.
Step 6: N-Acetyl-L-citrulline => L-Citrulline. N-Acetyl-L-citrulline + H2O <=> Acetate + L-Citrulline (R09107, EC 3.5.1.16). Catalysed by acetylornithine deacetylase: AS202_05125.
Step 7: L-Citrulline + L-Aspartate => N-(L-Arginino)succinate. ATP + L-Citrulline + L-Aspartate <=> AMP + Diphosphate + N-(L-Arginino)succinate (R01954, EC 6.3.4.5). Catalysed by argininosuccinate synthase: AS202_05150.
Step 8: N-(L-Arginino)succinate => L-Arginine + Fumarate. N-(L-Arginino)succinate <=> Fumarate + L-Arginine (R01086, EC 4.3.2.1). Catalysed by argininosuccinate lyase: AS202_05120.

[Reaction sequence 2 (genes listed for only part of it)]
Step 1: Ammonia => L-Glutamine. ATP + L-Glutamate + Ammonia <=> ADP + Orthophosphate + L-Glutamine (R00253, EC 6.3.1.2). Catalysed by glutamine synthetase: AS202_14075.
Step 2: L-Glutamine => Carbamoyl phosphate. 2 ATP + L-Glutamine + HCO3- + H2O <=> 2 ADP + Orthophosphate + L-Glutamate + Carbamoyl phosphate (R00575, EC 6.3.5.5). Catalysed by carbamoyl-phosphate synthase large subunit: AS202_10160; carbamoyl-phosphate synthase small subunit: AS202_02270.
Step 3: Carbamoyl phosphate => L-Citrulline. Reaction R01398. No gene is listed for this step.
Step 4: L-Citrulline => N-(L-Arginino)succinate. Reaction R01954 (AS202_05150), as in step 7 of reaction sequence 1.
Step 5: N-(L-Arginino)succinate => L-Arginine. Reaction R01086 (AS202_05120), as in step 8 of reaction sequence 1.
Step 6: L-Arginine => CO2 + Ammonia. Reaction R13308. No gene is listed for this step.

[Further reactions]
  N-Acetylornithine => L-Ornithine. N-Acetylornithine + H2O <=> Acetate + L-Ornithine (R00669, EC 3.5.1.16). Catalysed by acetylornithine deacetylase: AS202_05125.
  L-Glutamine => Ammonia. L-Glutamine + H2O <=> L-Glutamate + Ammonia (R00256, EC 3.5.1.2, 6.3.5.5). Catalysed by glutaminase: AS202_00550; carbamoyl-phosphate synthase large subunit: AS202_10160; carbamoyl-phosphate synthase small subunit: AS202_02270.
  Urea => Ammonia + HCO3-. Urea + 2 H2O <=> HCO3- + 2 Ammonia (R13420, EC 3.5.1.5). Catalysed by urease subunit alpha: ureC (AS202_17905); urease subunit beta: AS202_17900; urease subunit gamma: AS202_17895.
  2-Oxoglutarate => L-Glutamate. L-Aspartate + 2-Oxoglutarate <=> Oxaloacetate + L-Glutamate (R00355, EC 2.6.1.1). Catalysed by aspartate aminotransferase: AS202_16285, AS202_07610.

This pathway is Arginine biosynthesis - Myroides odoratimimus.
KEGG pathway mod00220
Class: Metabolism > Amino acid metabolism
